Pathway: Glycosphingolipid biosynthesis - globo and isoglobo series - Apis florea (little honeybee)
KEGG pathway aflr00603
Organism: Apis florea (little honeybee) (Eukaryotes > Animals > Insects > Hymenoptera)
Derived from the reference map by orthology, which does not show that the pathway is active here.
Class: Metabolism > Glycan biosynthesis and metabolism

Reactions
* Lactosylceramide => Globotriaosylceramide. UDP-D-galactose + Lactosylceramide <=> UDP + Globotriaosylceramide (R05960, EC 2.4.1.228). Catalysed by lactosylceramide 4-alpha-galactosyltransferase: 100863408, 100863528.
* Globoside => Globotriaosylceramide. H2O + Globoside <=> N-Acetyl-D-galactosamine + Globotriaosylceramide (R05963, EC 3.2.1.52). Catalysed by hexosaminidase: Hexo1 (100868237), 100872279.
* Galactosylgloboside => Globo-H. GDP-L-fucose + Galactosylgloboside <=> GDP + Globo-H (R05968, EC 2.4.1.69). Catalysed by galactoside 2-L-fucosyltransferase 1/2: 100866896.
* Forssman antigen => Globoside. H2O + Forssman antigen <=> N-Acetyl-D-galactosamine + Globoside (R05966, EC 3.2.1.49). Catalysed by alpha-N-acetylgalactosaminidase: 100868815.
* Globoside => IV4-alpha-Gal-Gb4Cer. UDP-D-galactose + Globoside <=> UDP + IV4-alpha-Gal-Gb4Cer (R11376, EC 2.4.1.228). Catalysed by lactosylceramide 4-alpha-galactosyltransferase: 100863408, 100863528.
* NORint => NOR2 antigen. UDP-D-galactose + NORint <=> UDP + NOR2 antigen (R11377, EC 2.4.1.228). Catalysed by lactosylceramide 4-alpha-galactosyltransferase: 100863408, 100863528.
